A KEGG organism pathway
Organism: Salinirubellus salinus (Prokaryotes > Archaea > Methanobacteriota > Salinirubellus)
Derived from the reference map by orthology, which does not show that the pathway is active here.

## Reactions
  Acetoacetyl-[acp] <=> (3R)-3-Hydroxybutanoyl-[acyl-carrier protein]. (3R)-3-Hydroxybutanoyl-[acyl-carrier protein] + NADP+ <=> Acetoacetyl-[acp] + NADPH + H+ (R04533, EC 1.1.1.100). Catalysed by 3-oxoacyl-[acyl-carrier protein] reductase: N0B31_05280, N0B31_06735, N0B31_10650, fabG (N0B31_14770), fabG (N0B31_17030).
  3-Oxohexanoyl-[acp] <=> (3R)-3-Hydroxyhexanoyl-[acyl-carrier protein]. (3R)-3-Hydroxyhexanoyl-[acyl-carrier protein] + NADP+ <=> 3-Oxohexanoyl-[acp] + NADPH + H+ (R04953, EC 1.1.1.100). Catalysed by 3-oxoacyl-[acyl-carrier protein] reductase: N0B31_05280, N0B31_06735, N0B31_10650, fabG.
  3-Oxooctanoyl-[acp] <=> (3R)-3-Hydroxyoctanoyl-[acyl-carrier protein]. (3R)-3-Hydroxyoctanoyl-[acyl-carrier protein] + NADP+ <=> 3-Oxooctanoyl-[acp] + NADPH + H+ (R04536, EC 1.1.1.100). Catalysed by 3-oxoacyl-[acyl-carrier protein] reductase: N0B31_05280, N0B31_06735, N0B31_10650, fabG.
  3-Oxodecanoyl-[acp] <=> (3R)-3-Hydroxydecanoyl-[acyl-carrier protein]. (3R)-3-Hydroxydecanoyl-[acyl-carrier protein] + NADP+ <=> 3-Oxodecanoyl-[acp] + NADPH (R04534, EC 1.1.1.100). Catalysed by 3-oxoacyl-[acyl-carrier protein] reductase: N0B31_05280, N0B31_06735, N0B31_10650, fabG.
  3-Oxododecanoyl-[acp] <=> (3R)-3-Hydroxydodecanoyl-[acyl-carrier protein]. (3R)-3-Hydroxydodecanoyl-[acyl-carrier protein] + NADP+ <=> 3-Oxododecanoyl-[acp] + NADPH + H+ (R04964, EC 1.1.1.100). Catalysed by 3-oxoacyl-[acyl-carrier protein] reductase: N0B31_05280, N0B31_06735, N0B31_10650, fabG.
  3-Oxotetradecanoyl-[acp] <=> (3R)-3-Hydroxytetradecanoyl-[acyl-carrier protein]. (3R)-3-Hydroxytetradecanoyl-[acyl-carrier protein] + NADP+ <=> 3-Oxotetradecanoyl-[acp] + NADPH + H+ (R04566, EC 1.1.1.100). Catalysed by 3-oxoacyl-[acyl-carrier protein] reductase: N0B31_05280, N0B31_06735, N0B31_10650, fabG.
  3-Oxohexadecanoyl-[acp] <=> (3R)-3-Hydroxypalmitoyl-[acyl-carrier protein]. (3R)-3-Hydroxypalmitoyl-[acyl-carrier protein] + NADP+ <=> 3-Oxohexadecanoyl-[acp] + NADPH + H+ (R04543, EC 1.1.1.100). Catalysed by 3-oxoacyl-[acyl-carrier protein] reductase: N0B31_05280, N0B31_06735, N0B31_10650, fabG.
  Acetyl-CoA <=> Malonyl-CoA. ATP + Acetyl-CoA + HCO3- <=> ADP + Orthophosphate + Malonyl-CoA (R00742, EC 6.4.1.2). Catalysed by acetyl-CoA/propionyl-CoA/long-chain acyl-CoA carboxylase, biotin carboxylase, biotin carboxyl carrier protein: N0B31_07360.
  Hexadecanoic acid => Palmitoyl-CoA. ATP + Hexadecanoic acid + CoA <=> AMP + Palmitoyl-CoA + Diphosphate (R01280, EC 6.2.1.3). Catalysed by long-chain-fatty-acid---CoA ligase: N0B31_00810, N0B31_04590, N0B31_08210, N0B31_13780, N0B31_20655.
  3-Oxoacyl-[acyl-carrier protein] <=> (3R)-3-Hydroxyacyl-[acyl-carrier protein]. (3R)-3-Hydroxyacyl-[acyl-carrier protein] + NADP+ <=> 3-Oxoacyl-[acyl-carrier protein] + NADPH + H+ (R02767, EC 1.1.1.100). Catalysed by 3-oxoacyl-[acyl-carrier protein] reductase: N0B31_05280, N0B31_06735, N0B31_10650, fabG.
  3-Oxostearoyl-[acp] <=> (3R)-3-Hydroxyoctadecanoyl-[acyl-carrier protein]. 3-Oxostearoyl-[acp] + NADPH + H+ <=> (3R)-3-Hydroxyoctadecanoyl-[acyl-carrier protein] + NADP+ (R07763, EC 1.1.1.100). Catalysed by 3-oxoacyl-[acyl-carrier protein] reductase: N0B31_05280, N0B31_06735, N0B31_10650, fabG.
  Long-chain fatty acid => Long-chain acyl-CoA. ATP + Long-chain fatty acid + CoA <=> AMP + Diphosphate + Long-chain acyl-CoA (R00390, EC 6.2.1.3). Catalysed by long-chain-fatty-acid---CoA ligase: N0B31_00810, N0B31_04590, N0B31_08210, N0B31_13780, N0B31_20655.

## Compounds on the reference map, across all species
Acetyl-CoA; Malonyl-CoA; Palmitoyl-CoA; Acyl-[acyl-carrier protein]; Acyl-carrier protein; Hexadecanoic acid; Malonate; Long-chain fatty acid; 3-Oxoacyl-[acyl-carrier protein]; trans-2,3-Dehydroacyl-[acyl-carrier protein]; (9Z)-Octadecenoic acid; Oleoyl-[acyl-carrier protein]; Malonyl-[acyl-carrier protein]; (3R)-3-Hydroxyacyl-[acyl-carrier protein]; Octadecanoic acid; Decanoic acid; Dodecanoic acid; Long-chain acyl-CoA; Acetyl-[acyl-carrier protein]; Octadecanoyl-[acyl-carrier protein]; cis-Dec-3-enoyl-[acp]; But-2-enoyl-[acyl-carrier protein]; (3R)-3-Hydroxybutanoyl-[acyl-carrier protein]; (3R)-3-Hydroxydecanoyl-[acyl-carrier protein]; (3R)-3-Hydroxyoctanoyl-[acyl-carrier protein]; (3R)-3-Hydroxypalmitoyl-[acyl-carrier protein]; (3R)-3-Hydroxytetradecanoyl-[acyl-carrier protein]; Dodecanoyl-[acyl-carrier protein]; Acetoacetyl-[acp]; Butyryl-[acp]; 3-Oxohexanoyl-[acp]; (3R)-3-Hydroxyhexanoyl-[acyl-carrier protein]; trans-Hex-2-enoyl-[acp]; Hexanoyl-[acp]; 3-Oxooctanoyl-[acp]; trans-Oct-2-enoyl-[acp]; Octanoyl-[acp]; 3-Oxodecanoyl-[acp]; trans-Dec-2-enoyl-[acp]; Decanoyl-[acp]; 3-Oxododecanoyl-[acp]; (3R)-3-Hydroxydodecanoyl-[acyl-carrier protein]; trans-Dodec-2-enoyl-[acp]; 3-Oxotetradecanoyl-[acp]; trans-Tetradec-2-enoyl-[acp]; Tetradecanoyl-[acp]; 3-Oxohexadecanoyl-[acp]; trans-Hexadec-2-enoyl-[acp]; Hexadecanoyl-[acp]; Octanoic acid; Tetradecanoic acid; (9Z)-Hexadecenoic acid; 3-Oxostearoyl-[acp]; (3R)-3-Hydroxyoctadecanoyl-[acyl-carrier protein]; (2E)-Octadecenoyl-[acp]; Hexadecenoyl-[acyl-carrier protein]; Long-chain acyl-[acyl-carrier protein]; n-7 Unsaturated acyl-[acyl-carrier protein]

The pathway described above: Fatty acid biosynthesis - Salinirubellus salinus
KEGG pathway ssai00061
Class: Metabolism > Lipid metabolism

## Modules complete in this genome
  beta-Oxidation, acyl-CoA synthesis (M00086)

## Related pathways
  Citrate cycle (TCA cycle); Fatty acid degradation; beta-Alanine metabolism; Glycerolipid metabolism; Glycerophospholipid metabolism; Pyruvate metabolism; Lipoic acid metabolism
